Organism: Rattus norvegicus (translated from human by orthology)
Evidence: text mining, prediction, high-throughput screens or automatic expansion of pathway diagrams; not curated as such by hand

Text-mined or predicted regulation:
- Transcription factors without a cited paper, each regulates transcription of [this gene product]: Brf2, Hinfp [ReMap, DoRothEA confidence D]

Target: Gdpgp1
Identifier: A0A8I5Y6P3